MapMan bin: Protein modification > phosphorylation > protein dual-specifity phosphatase families
Species: Arabidopsis thaliana
Database: MapMan bin assignment (PLAZA 5.0)
Identifier: 18.4.27
Parent bin: Protein modification > phosphorylation
Child terms with annotated genes: Protein modification > phosphorylation > protein dual-specifity phosphatase families > MAP-kinase phosphatase (4)

Protein modification > phosphorylation > protein dual-specifity phosphatase families > MAP-kinase phosphatase (4):
DSPTP1 MKP2 IBR5 PHS1
